# ABC transporters - Pectobacterium atrosepticum JG10-08
KEGG pathway patr02010
Organism: Pectobacterium atrosepticum JG10-08 (Prokaryotes > Bacteria > Enterobacteria > Pectobacterium)
Derived from the reference map by orthology, which does not show that the pathway is active here.
Class: Environmental Information Processing > Membrane transport

Interactions and regulation (reference wiring, genes placed by orthology):
- Sulfate/Thiosulfate is linked to the complex of EV46_16370 [cysA] + cysW/EV46_16375 [cysW] + EV46_04070 [cysU]/EV46_16380 [cysU] + EV46_04065 [cysP] (relation type not given).
- Orthophosphate is linked to the complex of pstB/EV46_22275 [pstB] + pstA/EV46_15650 [pstA] + pstC/EV46_15655 [pstC] + EV46_05605 [pstS]/EV46_22290 [pstS] (relation type not given).
- Nitrate/Nitrite/Cyanate is linked to the complex of EV46_14790 [nrtC] + EV46_14795 [nrtB] + EV46_14800 [nrtA] (relation type not given).
- L-Lysine/L-Arginine/L-Ornithine is linked to the complex of EV46_03665 [argT] + EV46_15065 [hisQ] + EV46_15060 [hisM] + EV46_15055 [hisP] (relation type not given).
- L-Glutamine is linked to the complex of glnQ + glnP + glnH (relation type not given).
- L-Histidine is linked to the complex of EV46_15055 [hisP] + EV46_15065 [hisQ] + EV46_15060 [hisM] + EV46_15070 [hisJ] (relation type not given).
- Taurine is linked to the complex of EV46_07735 [tauC] + EV46_07730 [tauA] (relation type not given).
- Alkanesulfonate is linked to the complex of ssuB group (ssuB, EV46_07715 [ssuB], EV46_07740 [ssuB], EV46_07865 [ssuB], EV46_21395 [ssuB]) + ssuC group (ssuC, EV46_07710 [ssuC], EV46_07870 [ssuC], EV46_21400 [ssuC]) + EV46_07720 [ssuA] group (EV46_07720 [ssuA], EV46_07875 [ssuA], EV46_21420 [ssuA], EV46_21960 [ssuA]) (relation type not given).
- L-Arginine is linked to the complex of EV46_13005 [artP] + EV46_13015 [artQ] + artM + EV46_13010 [artI] + EV46_13025 [artJ] (relation type not given).
- L-Glutamate/L-Aspartate is linked to the complex of artP + EV46_06605 [gltJ] + EV46_06600 [gltK] + EV46_06610 [gltI] (relation type not given).
- Octopine/Nopaline is linked to the complex of EV46_20325 [occP] + EV46_20315 [occQ] + EV46_20320 [occM] + EV46_20330 [occT] (relation type not given).
- Spermidine/Putrescine is linked to the complex of potA + potB + potC + potD (relation type not given).
- Thiamine is linked to the complex of thiQ + thiP + tbpA (relation type not given).
- Fe3+ is linked to the complex of fbpC group (fbpC, EV46_06810 [afuC], EV46_07425 [afuC], EV46_15540 [afuC], EV46_16535 [afuC]) + EV46_06800 [afuB] group (EV46_06800 [afuB], EV46_07430 [afuB], EV46_07565 [afuB], EV46_15535 [afuB], EV46_16540 [afuB]) + EV46_06805 [afuA] group (EV46_06805 [afuA], EV46_07435 [afuA], EV46_07570 [afuA], EV46_15530 [afuA]) (relation type not given).
- Molybdate is linked to the complex of EV46_07035 [modF] + modC + modB + modA/EV46_15305 [modA] (relation type not given).
- L-Cystine is linked to the complex of EV46_01355 [tcyB] + EV46_01360 [tcyA] (relation type not given).
- L-Amino acid is linked to the complex of EV46_01335 [aapP] + EV46_01340 [aapM] + EV46_01345 [aapQ] + EV46_01350 [aapJ] (relation type not given).
- Putrescine is linked to the complex of EV46_13040 [potI] + potG + EV46_13055 [potF] + EV46_13045 [potH] (relation type not given).
- S-Methyl-L-cysteine is linked to the complex of EV46_20895 [yxeO] + EV46_20900 [yxeN] + EV46_20905 [yxeM] (relation type not given).
- Maltose/Maltodextrin is linked to EV46_15720 [malK]/EV46_18375 [malK] (relation type not given).
- Betaine/Choline/L-Proline is linked to the complex of EV46_17340 [proV] + EV46_17345 [proW] + proX (relation type not given).
- Galactose oligosaccharide/Cyclomaltodextrin/Maltodextrin is linked to the complex of EV46_15720 [malK]/EV46_18375 [malK] + EV46_15735 [ganQ] + EV46_15730 [ganP] + EV46_15725 [cycB] (relation type not given).
- L-Valine/L-Leucine/L-Isoleucine is linked to the complex of livF + livG + livM + EV46_21615 [livH] + EV46_21620 [livK] (relation type not given).
- Lactose/L-Arabinose is linked to the complex of EV46_03905 [lacK] + EV46_03900 [lacG] + EV46_03895 [lacF] + EV46_03890 [lacE] (relation type not given).
- Mannitol/D-Sorbitol is linked to EV46_15720 [malK]/EV46_18375 [malK] (relation type not given).
- D-Methionine is linked to the complex of metN/EV46_09925 [metN]/EV46_13120 [metN] + EV46_09930 [metI]/EV46_13115 [metI]/EV46_17485 [metI] + metQ group (metQ, EV46_07590 [metQ], EV46_09940 [metQ], EV46_13125 [metQ]) (relation type not given).
- Urea is linked to the complex of EV46_10280 [urtE] + EV46_10275 [urtD] + EV46_10270 [urtC] + EV46_10265 [urtB] + EV46_10260 [urtA] (relation type not given).
- Pectate/D-Galacturonate is linked to the complex of EV46_11590 [togA] + EV46_11585 [togN] + EV46_11580 [togM] + EV46_10590 [togB]/EV46_11595 [togB]/EV46_17615 [togB] (relation type not given).
- Digalacturonate is linked to the complex of EV46_18365 [aguG] + EV46_18370 [aguF] + EV46_18390 [aguE] (relation type not given).
- Oligopeptide is linked to the complex of EV46_11150 [oppF] + oppD + EV46_11160 [oppC] + oppB + EV46_09335 [oppA] group (EV46_09335 [oppA], EV46_09585 [oppA], EV46_11170 [oppA], EV46_11175 [oppA]) (relation type not given).
- Dipeptide/Heme/5-Aminolevulinate is linked to the complex of dppF + dppD + EV46_21865 [dppC] + EV46_21870 [dppB] + EV46_13710 [dppA]/EV46_21875 [dppA] (relation type not given).
- alpha,alpha-Trehalose/Maltose is linked to EV46_15720 [malK]/EV46_18375 [malK] (relation type not given).
- Glutathione is linked to the complex of EV46_00735 [gsiA]/EV46_13885 [gsiA] + EV46_00720 [gsiD]/EV46_13870 [gsiD] + EV46_00725 [gsiC]/EV46_13875 [gsiC] + EV46_00730 [gsiB]/EV46_13880 [gsiB] (relation type not given).
- Phospholipid is linked to the complex of EV46_01610 [mlaF] + EV46_01615 [mlaE] + EV46_01625 [mlaC] + EV46_01620 [mlaD] + EV46_01630 [mlaB] (relation type not given).
- L-Arabinose is linked to the complex of araG + araH + EV46_10920 [araF] (relation type not given).
- D-Xylose is linked to the complex of EV46_00510 [xylG] + EV46_00515 [xylH] + xylF (relation type not given).
- AI-2/D-Ribose/D-Xylose is linked to the complex of EV46_00055 [rbsA] + rbsC + EV46_00065 [rbsB] (relation type not given).
- D-Galactofuranose is linked to the complex of EV46_21130 [ytfQ] + EV46_21125 [ytfR] + EV46_21115 [ytfT]/EV46_21120 [ytfT] (relation type not given).
- Erythritol is linked to the complex of EV46_09360 [eryE] + EV46_09365 [eryF] (relation type not given).
- sn-Glycerol 3-phosphate is linked to the complex of ugpC/EV46_03275 [ugpC] + EV46_03265 [ugpE]/EV46_21510 [ugpE] + EV46_03260 [ugpA]/EV46_21515 [ugpA] + EV46_03280 [ugpB]/EV46_11710 [ugpB]/EV46_21520 [ugpB] (relation type not given).
- myo-Inositol is linked to the complex of EV46_07395 [iatA] + EV46_07400 [iatP] + EV46_07390 [ibpA] (relation type not given).

Genes:
- EV46_04065: thiosulfate transporter subunit [K02048]
- EV46_16385: sulfate transporter subunit [K23163]
- EV46_04070: sulfate/thiosulfate transporter subunit [K02046]
- EV46_16380: sulfate ABC transporter permease [K02046]
- cysW (EV46_04075): sulfate/thiosulfate transporter permease subunit [K02047]
- EV46_16375: sulfate ABC transporter permease [K02047]
- EV46_16370: sulfate ABC transporter ATP-binding protein [K02045; EC 7.3.2.3]
- EV46_14800: NrtA [K15576]
- EV46_14795: nitrate ABC transporter permease [K15577]
- EV46_14790: nitrate ABC transporter ATP-binding protein [K15578; EC 7.3.2.4]
- EV46_07730: taurine ABC transporter substrate-binding protein [K15551]
- EV46_07735: taurine ABC transporter permease [K15552]
- EV46_07720: sulfonate ABC transporter substrate-binding protein [K15553]
- EV46_07875: alkanesulfonates-binding protein [K15553]
- EV46_21420: nitrate ABC transporter substrate-binding protein [K15553]
- EV46_21960: sulfonate ABC transporter substrate-binding protein [K15553]
- EV46_07710: ABC transporter permease [K15554]
- EV46_07870: ABC transporter permease [K15554]
- EV46_21400: ABC transporter permease [K15554]
- ssuC (EV46_21970): alkanesulfonate transporter permease subunit [K15554]
- EV46_07715: sulfonate ABC transporter ATP-binding protein [K15555; EC 7.6.2.14]
- EV46_07740: ABC transporter ATP-binding protein [K15555; EC 7.6.2.14]
- EV46_07865: ABC transporter ATP-binding protein [K15555; EC 7.6.2.14]
- EV46_21395: ABC transporter ATP-binding protein [K15555; EC 7.6.2.14]
- ssuB (EV46_21975): aliphatic sulfonates transport ATP-binding subunit [K15555; EC 7.6.2.14]
- modA (EV46_07050): molybdate transporter [K02020]
- EV46_15305: molybdate ABC transporter substrate-binding protein [K02020]
- modB (EV46_07055): molybdate ABC transporter permease [K02018]
- modC (EV46_07060): molybdate transporter ATP-binding protein [K02017; EC 7.3.2.5]
- EV46_07035: molybdenum ABC transporter ATP-binding protein [K05776]
- EV46_06805: ABC transporter substrate-binding protein [K02012]
- EV46_07435: iron ABC transporter substrate-binding protein [K02012]
- EV46_07570: hypothetical protein [K02012]
- EV46_15530: iron ABC transporter substrate-binding protein [K02012]
- EV46_06800: ABC transporter permease [K02011]
- EV46_07430: iron ABC transporter permease [K02011]
- EV46_07565: iron ABC transporter permease [K02011]
- EV46_15535: iron ABC transporter permease [K02011]
- EV46_16540: ABC transporter permease [K02011]
- EV46_06810: ABC transporter substrate-binding protein [K02010; EC 7.2.2.7]
- EV46_07425: ABC transporter [K02010; EC 7.2.2.7]
- fbpC (EV46_07560): ferric transporter ATP-binding subunit [K02010; EC 7.2.2.7]
- EV46_15540: amino acid ABC transporter substrate-binding protein [K02010; EC 7.2.2.7]
- EV46_16535: sugar ABC transporter [K02010; EC 7.2.2.7]
- tbpA (EV46_18850): thiamine ABC transporter substrate-binding protein [K02064]
- thiP (EV46_18855): thiamine ABC transporter permease [K02063]
- thiQ (EV46_18860): thiamine ABC transporter ATP-binding protein [K02062; EC 7.6.2.15]
- potD (EV46_11815): spermidine/putrescine ABC transporter substrate-binding protein [K11069]
- potC (EV46_11810): spermidine/putrescine ABC transporter permease [K11070]
- potB (EV46_11805): spermidine/putrescine ABC transporter permease [K11071]
- potA (EV46_11800): putrescine/spermidine ABC transporter ATPase [K11072; EC 7.6.2.11]
- EV46_13055: spermidine/putrescine ABC transporter substrate-binding protein [K11073]
- EV46_13040: spermidine/putrescine ABC transporter permease [K11074]
- EV46_13045: spermidine/putrescine ABC transporter permease [K11075]
- potG (EV46_13050): putrescine transporter ATP-binding subunit [K11076; EC 7.6.2.16]
- proX (EV46_17350): glycine/betaine ABC transporter substrate-binding protein [K02002]
- EV46_17345: glycine/betaine ABC transporter permease [K02001]
- EV46_17340: glycine/betaine ABC transporter ATP-binding protein [K02000; EC 7.6.2.9]
- EV46_15720: sugar ABC transporter ATP-binding protein [K10111; EC 7.5.2.-]
- EV46_18375: ABC transporter [K10111; EC 7.5.2.-]
- EV46_15725: cyclodextrin-binding protein [K15770]
- EV46_15730: arabinogalactan ABC transporter permease [K15771]
- EV46_15735: arabinogalactan oligomer transport system permease GanQ [K15772]
- EV46_03890: ABC transporter substrate-binding protein [K10188]
- EV46_03895: lactose ABC transporter permease [K10189]
- EV46_03900: lactose ABC transporter permease [K10190]
- EV46_03905: ABC transporter [K10191]
- EV46_10590: sugar ABC transporter substrate-binding protein [K10192]
- EV46_11595: sugar ABC transporter substrate-binding protein [K10192]
- EV46_17615: sugar ABC transporter substrate-binding protein [K10192]
- EV46_11580: sugar ABC transporter permease [K10193]
- EV46_11585: sugar ABC transporter permease [K10194]
- EV46_11590: sugar ABC transporter ATP-binding protein [K10195]
- EV46_18390: sugar ABC transporter substrate-binding protein [K17241]
- EV46_18370: sugar ABC transporter permease [K17242]
- EV46_18365: ABC transporter permease [K17243]
- EV46_01625: ABC transporter substrate-binding protein [K07323]
- EV46_01620: organic solvent ABC transporter [K02067]
- EV46_01615: ABC transporter permease [K02066]
- EV46_01630: anti-sigma [K07122]
- EV46_01610: ABC transporter ATP-binding protein [K02065]
- EV46_00065: D-ribose transporter subunit RbsB [K10439]
- rbsC (EV46_00060): ribose ABC transporter permease [K10440]
- EV46_00055: sugar ABC transporter ATP-binding protein [K10441; EC 7.5.2.7]
- EV46_00050: D-ribose pyranase [K06726; EC 5.4.99.62]
- EV46_10920: sugar ABC transporter substrate-binding protein [K10537]
- araH (EV46_10910): L-arabinose transporter permease [K10538]
- araG (EV46_10915): L-arabinose transporter ATP-binding protein [K10539; EC 7.5.2.12]
- EV46_21130: sugar ABC transporter substrate-binding protein [K23508]
- EV46_21115: ABC transporter permease [K23509]
- EV46_21120: sugar ABC transporter permease [K23509]
- EV46_21125: sugar ABC transporter ATP-binding protein [K10820; EC 7.5.2.9]
- xylF (EV46_00505): D-xylose transporter subunit XylF [K10543]
- EV46_00515: sugar ABC transporter permease [K10544]
- EV46_00510: xylose transporter [K10545; EC 7.5.2.10]
- EV46_09365: sugar ABC transporter permease [K17203]
- EV46_09360: sugar ABC transporter ATP-binding protein [K17204]
- EV46_07390: sugar ABC transporter substrate-binding protein [K17208]
- EV46_07400: sugar ABC transporter permease [K17209]
- EV46_07395: D-ribose transporter ATP-binding protein [K17210]
- EV46_03280: ABC transporter substrate-binding protein [K05813]
- EV46_11710: glycerol-3-phosphate ABC transporter substrate-binding protein [K05813]
- EV46_21520: glycerol-3-phosphate ABC transporter substrate-binding protein [K05813]
- EV46_03260: sugar ABC transporter permease [K05814]
- EV46_21515: glycerol-3-phosphate transporter permease [K05814]
- EV46_03265: ABC transporter permease [K05815]
- EV46_21510: glycerol-3-phosphate transporter membrane protein [K05815]
- EV46_03275: ABC transporter [K05816; EC 7.6.2.10]
- ugpC (EV46_21505): glycerol-3-phosphate transporter ATP-binding subunit [K05816; EC 7.6.2.10]
- EV46_05605: phosphate ABC transporter substrate-binding protein [K02040]
- EV46_22290: phosphate ABC transporter substrate-binding protein [K02040]
- EV46_15655: phosphate ABC transporter permease [K02037]
- pstC (EV46_22285): phosphate transporter permease subunit PstC [K02037]
- EV46_15650: phosphate ABC transporter permease [K02038]
- pstA (EV46_22280): phosphate transporter permease subunit PtsA [K02038]
- pstB (EV46_15645): phosphate ABC transporter ATP-binding protein [K02036; EC 7.3.2.1]
- EV46_22275: phosphate ABC transporter ATP-binding protein [K02036; EC 7.3.2.1]
- EV46_03665: ABC transporter substrate-binding protein [K10013]
- EV46_15060: amino acid ABC transporter permease [K10015]
- EV46_15065: amino acid ABC transporter permease [K10016]
- EV46_15055: amino acid transporter [K10017; EC 7.4.2.1]
- EV46_15070: histidine ABC transporter substrate-binding protein HisJ [K10014]
- glnH (EV46_13540): glutamine ABC transporter substrate-bindnig protein [K10036]
- glnP (EV46_13545): glutamine ABC transporter permease [K10037]
- glnQ (EV46_13550): glutamine ABC transporter ATP-binding protein [K10038; EC 7.4.2.1]
- EV46_13025: arginine ABC transporter substrate-binding protein [K09996]
- EV46_13010: arginine ABC transporter substrate-binding protein [K09997]
- artM (EV46_13020): arginine transporter permease subunit ArtM [K09998]
- EV46_13015: arginine transporter permease subunit ArtQ [K09999]
- EV46_13005: arginine ABC transporter ATP-binding protein [K10000; EC 7.4.2.1]
- EV46_06610: amino acid transporter [K10001]
- EV46_06600: amino acid ABC transporter permease [K10002]
- EV46_06605: amino acid ABC transporter permease [K10003]
- artP (EV46_06595): arginine transporter ATP-binding subunit [K10004; EC 7.4.2.1]
- EV46_20330: ABC transporter substrate-binding protein [K10018]
- EV46_20320: ABC transporter permease [K10019]
- EV46_20315: ABC transporter permease [K10020]
- EV46_20325: amino acid transporter [K10021; EC 7.4.2.1]
- EV46_01350: amino acid ABC transporter substrate-binding protein [K09969]
- EV46_01345: amino acid ABC transporter permease [K09970]
- EV46_01340: amino acid ABC transporter permease [K09971]
- EV46_01335: ABC transporter ATP-binding protein [K09972; EC 7.4.2.1]
- EV46_01360: amino acid ABC transporter substrate-binding protein [K02424]
- EV46_01355: cysteine ABC transporter permease [K10009]
- EV46_20905: ABC transporter substrate-binding protein [K16961]
- EV46_20900: amino acid permease [K16962]
- EV46_20895: amino acid ABC transporter ATP-binding protein [K16963]
- EV46_21620: leucine ABC transporter substrate-binding protein [K01999]
- EV46_21615: branched-chain amino acid transporter permease subunit LivH [K01997]
- livM (EV46_21610): leucine/isoleucine/valine transporter permease subunit [K01998]
- livG (EV46_21605): leucine/isoleucine/valine transporter ATP-binding subunit [K01995]
- livF (EV46_21600): leucine/isoleucine/valine transporter ATP-binding subunit [K01996]
- EV46_07590: membrane protein [K02073]
- EV46_09940: methionine ABC transporter ATPase [K02073]
- EV46_13125: methionine ABC transporter ATPase [K02073]
- metQ (EV46_17490): DL-methionine transporter substrate-binding subunit [K02073]
- EV46_09930: methionine ABC transporter permease [K02072]
- EV46_13115: methionine ABC transporter permease [K02072]
- EV46_17485: DL-methionine transporter permease subunit [K02072]
- EV46_09925: methionine ABC transporter ATP-binding protein [K02071]
- EV46_13120: methionine ABC transporter ATP-binding protein [K02071]
- metN (EV46_17480): DL-methionine transporter ATP-binding subunit [K02071]
- EV46_10260: branched-chain amino acid ABC transporter substrate-binding protein [K11959]
- EV46_10265: urea ABC transporter permease [K11960]
- EV46_10270: amino acid ABC transporter permease [K11961]
- EV46_10275: urea ABC transporter ATP-binding protein [K11962]
- EV46_10280: urea ABC transporter ATP-binding protein [K11963]
- EV46_09335: peptide ABC transporter substrate-binding protein [K15580]
- EV46_09585: peptide ABC transporter substrate-binding protein [K15580]
- EV46_11170: peptide ABC transporter substrate-binding protein [K15580]
- EV46_11175: peptide ABC transporter substrate-binding protein [K15580]
- oppB (EV46_11165): oligopeptide transporter permease [K15581]
- EV46_11160: peptide ABC transporter permease [K15582]
- oppD (EV46_11155): oligopeptide transporter ATP-binding component [K15583]
- EV46_11150: peptide ABC transporter ATP-binding protein [K10823]
- EV46_13710: peptide ABC transporter substrate-binding protein [K12368]
- EV46_21875: peptide ABC transporter substrate-binding protein [K12368]
- EV46_21870: peptide transporter [K12369]
- EV46_21865: peptide transporter [K12370]
- dppD (EV46_21860): peptide ABC transporter ATP-binding protein [K12371]
- dppF (EV46_21855): peptide ABC transporter ATP-binding protein [K12372]
- EV46_09505: ABC transporter substrate-binding protein [K19226]
- EV46_09500: peptide ABC transporter permease [K19227]
- EV46_09495: peptide ABC transporter permease [K19228]
- EV46_09490: peptide ABC transporter ATP-binding protein [K19229]
- EV46_09485: peptide ABC transporter ATP-binding protein [K19230]
- EV46_00730: ABC transporter substrate-binding protein [K13889]
- EV46_13880: glutathione ABC transporter substrate-binding protein [K13889]
- EV46_00725: glutathione ABC transporter permease [K13890]
- EV46_13875: glutathione ABC transporter permease [K13890]
- EV46_00720: glutathione ABC transporter permease [K13891]
- EV46_13870: glutathione ABC transporter permease [K13891]
- EV46_00735: glutathione ABC transporter ATP-binding protein [K13892]
- EV46_13885: glutathione ABC transporter ATP-binding protein [K13892]
- EV46_13370: antibiotic ABC transporter substrate-binding protein [K13893]
